# Photosynthesis > CAM/C4 photosynthesis

Organism: Zea mays
Source: MapMan bin assignment (MapMan store resource 537)

Photosynthesis > CAM/C4 photosynthesis > phosphoenolpyruvate (PEP) carboxylase activity (9):
- LOC100191460 (phosphoenolpyruvate carboxylase3)
- LOC100384708 (Phosphoenolpyruvate carboxylase 3)
- LOC103649899 (phosphoenolpyruvate carboxylase 4)
- LOC542372 (phosphoenolpyruvate carboxylase 1)
- LOC542393 (phosphoenolpyruvate carboxylase 4)
- LOC542479 (phosphoenolpyruvate carboxylase 7)
- LOC606427 (phosphoenolpyruvate carboxylase kinase 2)
- LOC606429 (phosphoenolpyruvate carboxylase kinase 4)
- LOC606483 (phosphoenolpyruvate carboxylase kinase 1)

Photosynthesis > CAM/C4 photosynthesis > NAD-dependent malate dehydrogenase (4):
LOC100280767 LOC542598 LOC103648465 Zm00001d019330

Identifier: 1.4
Parent bin: Photosynthesis
Child terms with annotated genes: Photosynthesis > CAM/C4 photosynthesis > phosphoenolpyruvate (PEP) carboxylase activity (9); Photosynthesis > CAM/C4 photosynthesis > NAD-dependent malate dehydrogenase (4)
